# C5-Branched dibasic acid metabolism - Tritonibacter mobilis
KEGG pathway rmb00660
Organism: Tritonibacter mobilis (Prokaryotes > Bacteria > Alphaproteobacteria > Tritonibacter)
The steps and any description are KEGG's general ones. This genome's genes are matched to them by orthology.
Class: Metabolism > Carbohydrate metabolism

Isoleucine biosynthesis, pyruvate => 2-oxobutanoate (module M00535, partly present)
1. Pyruvate => (R)-2-Methylmalate. Reaction R07399. No gene is listed for this step.
2. (R)-2-Methylmalate <=> 2-Methylmaleate. (R)-2-Methylmalate <=> 2-Methylmaleate + H2O (R03896, EC 4.2.1.35). Catalysed by 3-isopropylmalate/(R)-2-methylmalate dehydratase large subunit: K529_012015; 3-isopropylmalate/(R)-2-methylmalate dehydratase small subunit: K529_012020.
3. 2-Methylmaleate <=> D-erythro-3-Methylmalate. 2-Methylmaleate + H2O <=> D-erythro-3-Methylmalate (R03898, EC 4.2.1.35). Catalysed by 3-isopropylmalate/(R)-2-methylmalate dehydratase large subunit: K529_012015; 3-isopropylmalate/(R)-2-methylmalate dehydratase small subunit: K529_012020.
4. D-erythro-3-Methylmalate <=> 2-Oxobutanoate. 2-Oxobutanoate + CO2 + NADH + H+ <=> D-erythro-3-Methylmalate + NAD+ (R00994, EC 1.1.1.85). Catalysed by 3-isopropylmalate dehydrogenase: K529_016200.

Further reactions
* Pyruvate => Parapyruvate. Parapyruvate <=> 2 Pyruvate (R00008, EC 4.1.3.17). Catalysed by 4-hydroxy-4-methyl-2-oxoglutarate aldolase: K529_009270.
* Pyruvate => (S)-2-Acetolactate. (S)-2-Acetolactate + CO2 <=> 2 Pyruvate (R00226, EC 2.2.1.6). Catalysed by acetolactate synthase I/II/III large subunit: K529_004435, K529_005930, K529_009030, K529_015610, K529_020135; acetolactate synthase I/III small subunit: K529_009035.
* Propanoyl-CoA + Glyoxylate <=> L-erythro-3-Methylmalyl-CoA (R00934, EC 4.1.3.24). Catalysed by malyl-CoA/(S)-citramalyl-CoA lyase: K529_018960.
* L-erythro-3-Methylmalyl-CoA <=> 2-Methylfumaryl-CoA. L-erythro-3-Methylmalyl-CoA <=> 2-Methylfumaryl-CoA + H2O (R05076, EC 4.2.1.148). Catalysed by 2-methylfumaryl-CoA hydratase: K529_020755.
* Itaconate <=> Itaconyl-CoA. ATP + Itaconate + CoA <=> ADP + Orthophosphate + Itaconyl-CoA (R02404, EC 6.2.1.5). Catalysed by succinyl-CoA synthetase alpha subunit: K529_020700; succinyl-CoA synthetase beta subunit: sucC (K529_020715).
* (3S)-Citramalyl-CoA <=> Pyruvate. (3S)-Citramalyl-CoA <=> Acetyl-CoA + Pyruvate (R00237, EC 4.1.3.25). Catalysed by malyl-CoA/(S)-citramalyl-CoA lyase: K529_018960.
